Lipoprotein biosynthesis (signal peptide cleavage) in Streptomyces niveus

Class: Protein modification. Proteins placed by automatic annotation (unreviewed entries).

Other members. Genes: lspA (BBN63_26220, A0A1U9QZR8), lspA (BBN63_19125, A0A1U9R4M6)
